S-adenosyl-L-methionine cycle II

Organism: Zea mays Ki11
Source: MaizeGDB_E2P2_Ki11 E2P2 pathway table (computationally predicted pathway/genome database)

Identifier: PWY-5041
Synonyms: activated methyl cycle; SAM cycle
Pathway class: S-adenosyl-L-methionine Biosynthesis
Evidence in the reference record: computational

Summary (from the reference record of this pathway):
About 20% of methionine is used as a building block of proteins, and the rest of the methionine pool is converted to S-adenosyl-L-methionine (SAM) which is a methyl donor used for many cellular transmethylation reactions. Utilization of the methyl group of SAM is coupled by recycling of the homocysteinyl moiety and regeneration of methionine via the S-adenosyl-L-methionine cycle II (SAM cycle), also known as the activated methyl cycle. Within the SAM cycle, upon donating the methyl group, SAM is converted to S-adenosyl-L-homocysteine (SAH). SAH is then hydrolyzed to homocysteine by SAH hydrolase. The SAH hydrolase reaction is reversible and the equilibrium favors the synthesis of SAH not the hydrolysis of SAH. Thus removal of the hydrolysis products, homocysteine and adenosine, is critical to continual the SAM cycle, which is achieved by metabolizing homocysteine to methione via methione synthase. SAM is then regenerated from methionine to finish the cycle. The pathway is believed to occur universally in many organisms and is located in the cytosol[PMID 15024005]. The SAM cycle was shown to operate in young tea leaves where caffeine biosynthesis also occurs. The methyl group donated by SAM and the adenosine released from SAH were both incorporated to caffeine [PMID 11418110]. The methyl group is used in the three N-methylation steps of caffeine biosynthesis, whereas adenosine is one of the sources of the purine ring of caffeine.

Reactions in order:
1. ATP + L-methionine + H2O => S-adenosyl-L-methionine + phosphate + diphosphate (EC 2.5.1.6; S-ADENMETSYN-RXN)
   enzyme: methionine adenosyltransferase, encoded by Zm00030ab131100, Zm00030ab334300, Zm00030ab342650, Zm00030ab357430, Zm00030ab421440
   follows step 4
2. S-adenosyl-L-methionine + a demethylated methyl acceptor => S-adenosyl-L-homocysteine + a methylated methyl acceptor + H+ (EC 2.1.1; RXN-7605)
   no enzyme is linked to this step in the database
3. S-adenosyl-L-homocysteine + H2O => L-homocysteine + adenosine (EC 3.3.1.1; ADENOSYLHOMOCYSTEINASE-RXN)
   enzyme: adenosylhomocysteinase, encoded by Zm00030ab090410, Zm00030ab170440, Zm00030ab275600
4. 5-methyltetrahydropteroyl tri-L-glutamate + L-homocysteine => tetrahydropteroyl tri-L-glutamate + L-methionine (EC 2.1.1.14; HOMOCYSMET-RXN)
   enzyme: 5-methyltetrahydropteroyltriglutamate--homocysteine S-methyltransferase, encoded by Zm00030ab032500, Zm00030ab053020, Zm00030ab219400

Genes (11): Zm00030ab131100, Zm00030ab334300, Zm00030ab342650, Zm00030ab357430, Zm00030ab421440, Zm00030ab090410, Zm00030ab170440, Zm00030ab275600, Zm00030ab032500, Zm00030ab053020, Zm00030ab219400
